# Cell cycle organisation > mitosis and meiosis > meiotic recombination > meiotic crossover > class I interference-sensitive crossover pathway > accessory protein (HEI10/ZIP3)

Organism: Setaria italica
Source: MapMan bin assignment (PLAZA 5.0)

Genes assigned to this bin (1):
- Seita.4G180400

Identifier: 13.3.5.5.1.8
Parent bin: Cell cycle organisation > mitosis and meiosis > meiotic recombination > meiotic crossover > class I interference-sensitive crossover pathway
